Pectin biosynthesis in Gossypium trilobum

Class: Glycan metabolism. Proteins placed by automatic annotation (unreviewed entries).

Other members. Genes: Gotri_020605 (A0A7J9DA80), Gotri_021244 (A0A7J9DBY1), Gotri_021774 (A0A7J9DDN7), Gotri_022160 (A0A7J9DET3), Gotri_012324 (A0A7J9DQ27), Gotri_017202 (A0A7J9E5Z7), Gotri_017670 (A0A7J9E788), Gotri_017956 (A0A7J9E888), Gotri_007359 (A0A7J9EFT0), Gotri_002273 (A0A7J9F7Q6), Gotri_002223 (A0A7J9F9N8), Gotri_002857 (A0A7J9F9Z0), Gotri_001281 (A0A7J9FEA6), Gotri_027921 (A0A7J9FQE4), Gotri_006732 (A0A7J9FVH0)
